GABA synthesis

Organism: Gallus gallus
Source: Reactome R-GGA-888568; GO: GABA biosynthetic process (GO:0009449)

Inferred computationally, by protein orthology, from the curated human pathway; names of forms and residue numbers follow that pathway's proteins.

PMID: 9777630, 12467378, 9871412

Parent pathway: GABA synthesis, release, reuptake and degradation

Steps (the source gives no order):

Step 1: Synthesis of GABA by GAD2
Reaction: L-Glu + H+ => CO2 + GABA
Takes place in: cytosol
Enzyme or catalyst: PXLP-GAD dimers [clathrin-sculpted gamma-aminobutyric acid transport vesicle membrane], glutamate decarboxylase activity (EC 4.1.1.15)
Where:
  L-Glu = L-glutamate(1-)
  GABA = gamma-aminobutyric acid zwitterion
  PXLP-GAD dimers = any of PXLP-K396-GAD2 dimer, PXLP-GAD1:PXLP-GAD2
  PXLP-K396-GAD2 dimer = complex of 2 PXLP-K396-GAD2
  PXLP-K396-GAD2: with N6-pyridoxal phosphate-L-lysine at 396
  PXLP-GAD1:PXLP-GAD2 = complex of GAD67 {N6-pyridoxal phosphate-L-lysine at 405}, PXLP-K396-GAD2
PMID: 14691540
Leads on, in another pathway, to: Loading of GABA into clathrin sculpted GABA transport vesicle lumen (in GABA synthesis, release, reuptake and degradation)

Step 2: Synthesis of GABA by GAD1
Reaction: L-Glu + H+ => CO2 + GABA
Takes place in: cytosol
Enzyme or catalyst: PXLP-K405-GAD1 dimer [clathrin-sculpted gamma-aminobutyric acid transport vesicle membrane], glutamate decarboxylase activity (EC 4.1.1.15)
Where:
  PXLP-K405-GAD1 dimer = complex of 2 GAD67 {N6-pyridoxal phosphate-L-lysine at 405}
PMID: 17767149, 16759710

Participating genes (2): GAD2, GAD67